Pyrroloquinoline quinone biosynthesis in Paraburkholderia franconis

Class: Cofactor biosynthesis. Proteins placed by automatic annotation (unreviewed entries).

Member: pyrroloquinoline-quinone synthase (EC 1.3.3.11). Genes: pqqC (GCT13_26035, A0A7X1NE26)
  6-(2-amino-2-carboxyethyl)-7,8-dioxo-1,2,3,4,7,8-hexahydroquinoline-2,4-dicarboxylate + 3 O2 = pyrroloquinoline quinone + 2 H2O2 + 2 H2O + H(+) [RHEA:10692]
Other members. Genes: pqqD (GCT13_20875, A0A7X1NC56), pqqA (GCT13_20880, A0A7X1NCA4), pqqA (GCT13_25965, A0A7X1NE09), pqqD (GCT13_26040, A0A7X1NE19), pqqB (GCT13_26030, A0A7X1NEW8)
